MapMan bin: Cellular respiration > oxidative phosphorylation > NADH dehydrogenase complex > non-core modules > beta subcomplex
Species: Setaria italica
Database: MapMan bin assignment (PLAZA 5.0)
Identifier: 2.4.1.4.2
Parent bin: Cellular respiration > oxidative phosphorylation > NADH dehydrogenase complex > non-core modules
Child terms with annotated genes: Cellular respiration > oxidative phosphorylation > NADH dehydrogenase complex > non-core modules > beta subcomplex > component NDUFB1 (1); Cellular respiration > oxidative phosphorylation > NADH dehydrogenase complex > non-core modules > beta subcomplex > component NDUFB2 (1); Cellular respiration > oxidative phosphorylation > NADH dehydrogenase complex > non-core modules > beta subcomplex > component NDUFB3 (2); Cellular respiration > oxidative phosphorylation > NADH dehydrogenase complex > non-core modules > beta subcomplex > component NDUFB4 (1); Cellular respiration > oxidative phosphorylation > NADH dehydrogenase complex > non-core modules > beta subcomplex > component NDUFB7 (1); Cellular respiration > oxidative phosphorylation > NADH dehydrogenase complex > non-core modules > beta subcomplex > component NDUFB8 (1); Cellular respiration > oxidative phosphorylation > NADH dehydrogenase complex > non-core modules > beta subcomplex > component NDUFB9 (1); Cellular respiration > oxidative phosphorylation > NADH dehydrogenase complex > non-core modules > beta subcomplex > component NDUFB10 (1); Cellular respiration > oxidative phosphorylation > NADH dehydrogenase complex > non-core modules > beta subcomplex > component NDUFB11 (2)

Cellular respiration > oxidative phosphorylation > NADH dehydrogenase complex > non-core modules > beta subcomplex > component NDUFB1 (1):
- Seita.6G156700

Cellular respiration > oxidative phosphorylation > NADH dehydrogenase complex > non-core modules > beta subcomplex > component NDUFB2 (1):
Seita.4G284900

Cellular respiration > oxidative phosphorylation > NADH dehydrogenase complex > non-core modules > beta subcomplex > component NDUFB3 (2):
Seita.1G199300, Seita.4G122100

Cellular respiration > oxidative phosphorylation > NADH dehydrogenase complex > non-core modules > beta subcomplex > component NDUFB4 (1):
- Seita.5G306900

Cellular respiration > oxidative phosphorylation > NADH dehydrogenase complex > non-core modules > beta subcomplex > component NDUFB7 (1):
- Seita.9G554200

Cellular respiration > oxidative phosphorylation > NADH dehydrogenase complex > non-core modules > beta subcomplex > component NDUFB8 (1):
- Seita.9G330200

Cellular respiration > oxidative phosphorylation > NADH dehydrogenase complex > non-core modules > beta subcomplex > component NDUFB9 (1):
Seita.4G278700

Cellular respiration > oxidative phosphorylation > NADH dehydrogenase complex > non-core modules > beta subcomplex > component NDUFB10 (1):
Seita.9G309200

Cellular respiration > oxidative phosphorylation > NADH dehydrogenase complex > non-core modules > beta subcomplex > component NDUFB11 (2):
Seita.2G252600, Seita.6G204200
